Molybdopterin biosynthesis in Slackia faecicanis

Class: Cofactor biosynthesis. Proteins placed by automatic annotation (unreviewed entries).

Member: molybdopterin molybdotransferase (EC 2.10.1.1). Genes: DMP07_04865 (A0A3N0AGY0)
  adenylyl-molybdopterin + molybdate = Mo-molybdopterin + AMP + H(+) [RHEA:35047]
Member: GTP 3',8-cyclase (EC 4.1.99.22). Genes: moaA (DMP07_04880, A0A3N0AGQ4)
  GTP + AH2 + S-adenosyl-L-methionine = (8S)-3',8-cyclo-7,8-dihydroguanosine 5'-triphosphate + 5'-deoxyadenosine + L-methionine + A + H(+) [RHEA:49576]
Member: cyclic pyranopterin monophosphate synthase (EC 4.6.1.17). Genes: moaC (DMP07_04875, A0A3N0AHI9)
  (8S)-3',8-cyclo-7,8-dihydroguanosine 5'-triphosphate = cyclic pyranopterin phosphate + diphosphate [RHEA:49580]
